Organism: Fragaria vesca
Source: MapMan bin assignment (PLAZA 5.0)

Genes assigned to this bin (1):
- FvH4_3g45781

MapMan bin: Photosynthesis > photophosphorylation > photosystem II > repair and reassembly cycle > assembly factor (MET1)
Identifier: 1.1.1.4.7
Parent bin: Photosynthesis > photophosphorylation > photosystem II > repair and reassembly cycle
